NAD(+) biosynthesis in Ptilorrhoa leucosticta

Class: Cofactor biosynthesis. Proteins placed by automatic annotation (unreviewed entries).

Sub-pathway: nicotinamide D-ribonucleotide from 5-phospho-alpha-D-ribose 1-diphosphate and nicotinamide
Step 1 of 1: nicotinamide phosphoribosyltransferase (EC 2.4.2.12). Genes: Nampt (PTILEU_R07378, A0A7K8LT39)
  beta-nicotinamide D-ribonucleotide + diphosphate = 5-phospho-alpha-D-ribose 1-diphosphate + nicotinamide + H(+) [RHEA:16149]

Sub-pathway: nicotinate D-ribonucleotide from nicotinate
Step 1 of 1: nicotinate phosphoribosyltransferase (EC 6.3.4.21). Genes: Naprt (PTILEU_R15144, A0A7K8MP95)
  5-phospho-alpha-D-ribose 1-diphosphate + nicotinate + ATP + H2O = nicotinate beta-D-ribonucleotide + ADP + phosphate + diphosphate [RHEA:36163]

Sub-pathway: deamido-NAD(+) from nicotinate D-ribonucleotide
Step 1 of 1: nicotinate-nucleotide adenylyltransferase (EC 2.7.7.18); nicotinamide-nucleotide adenylyltransferase (EC 2.7.7.1). Genes: Nmnat3 (PTILEU_R06261, A0A7K8M891), Nmnat1 (PTILEU_R00362, A0A7K8MBM3)
  nicotinate beta-D-ribonucleotide + ATP + H(+) = deamido-NAD(+) + diphosphate [RHEA:22860]
  beta-nicotinamide D-ribonucleotide + ATP + H(+) = diphosphate + NAD(+) [RHEA:21360]

Not placed at a step:
Other members. Genes: Nadsyn1 (PTILEU_R07032, A0A7K8MHC8)
